Organism: Solanum lycopersicum
Source: MapMan bin assignment (MapMan store resource 539)

Genes assigned to this bin (1):
- LOC101266793 (bifunctional nitrilase/nitrile hydratase NIT4B)

MapMan bin: Clade-specific metabolism > Brassicaceae > glucosinolate degradation > nitrilase
Identifier: 30.1.2.5
Parent bin: Clade-specific metabolism > Brassicaceae > glucosinolate degradation
